ZNF837: predicted functional interactions
Reactome functional interaction network. Organism: Homo sapiens.

- ZNF837 has a predicted functional interaction (classifier score) with TCEANC (0.91), VEZF1 (0.89), ZBTB24 (0.96), ZBTB48 (0.94), ZBTB8A (0.96), ZFP3 (0.89), ZNF101 (0.89), ZNF121 (0.96), ZNF124 (0.96), ZNF14 (0.91), ZNF142 (0.89), ZNF165 (0.93), ZNF17 (0.96), ZNF202 (0.93), ZNF250 (0.96), ZNF275 (0.96), ZNF30 (0.89), ZNF317 (0.93), ZNF362 (0.89), ZNF37A (0.89), ZNF382 (0.89), ZNF408 (0.97), ZNF417 (0.96), ZNF433 (0.89), ZNF44 (0.89), ZNF441 (0.89), ZNF442 (0.89), ZNF443 (0.91), ZNF473 (0.97), ZNF497 (0.96), ZNF524 (0.96), ZNF529 (0.89), ZNF552 (0.96), ZNF559 (0.89), ZNF563 (0.89), ZNF565 (0.89), ZNF57 (0.89), ZNF573 (0.89), ZNF587 (0.96), ZNF606 (0.89), ZNF616 (0.89), ZNF625 (0.89), ZNF627 (0.91), ZNF648 (0.96), ZNF649 (0.89), ZNF655 (0.91), ZNF658 (0.89), ZNF668 (0.89), ZNF684 (0.89), ZNF696 (0.89), ZNF700 (0.89), ZNF709 (0.89), ZNF764 (0.96), ZNF766 (0.89), ZNF768 (0.91), ZNF771 (0.90), ZNF773 (0.89), ZNF786 (0.89), ZNF787 (0.90), ZNF79 (0.89), ZNF791 (0.89), ZNF792 (0.96), ZNF799 (0.89), ZNF823 (0.89), ZNF835 (0.96), ZNF844 (0.91), ZNF865 (0.89), ZNF878 (0.89), ZSCAN21 (0.95).